# Oxidative phosphorylation - Gemmatirosa kalamazoonensis
KEGG pathway gba00190
Organism: Gemmatirosa kalamazoonensis (Prokaryotes > Bacteria > Gemmatimonadota > Gemmatirosa)
Genes are placed on KEGG's reference pathway by orthology. The organism may not use every step.
Class: Metabolism > Energy metabolism

Reactions
* Succinate + Quinone => Fumarate + Hydroquinone. Quinone + Succinate <=> Hydroquinone + Fumarate (R02164, EC 1.3.5.1). Catalysed by succinate dehydrogenase flavoprotein subunit: J421_3299, J421_4979; succinate dehydrogenase iron-sulfur subunit: J421_3298, J421_4982; succinate dehydrogenase cytochrome b subunit: J421_3300.
* Ubiquinone + NADH + H+ => Ubiquinol + NAD+. Ubiquinone + NADH + H+ + 4 H+ <=> Ubiquinol + NAD+ + 4 H+ (R11945, EC 7.1.1.2). Catalysed by NADH-quinone oxidoreductase subunit A: J421_3295; NADH-quinone oxidoreductase subunit B: J421_3294; NADH-quinone oxidoreductase subunit C: J421_3293; NADH-quinone oxidoreductase subunit D: J421_3292; NADH-quinone oxidoreductase subunit F: J421_3290; NADH-quinone oxidoreductase subunit G: J421_3289; NADH-quinone oxidoreductase subunit H: J421_3288; NADH-quinone oxidoreductase subunit I: J421_3287; NADH-quinone oxidoreductase subunit J: J421_3286; NADH-quinone oxidoreductase subunit K: J421_3285; NADH-quinone oxidoreductase subunit L: J421_3284; NADH-quinone oxidoreductase subunit M: J421_3283; NADH-quinone oxidoreductase subunit N: J421_3282; NADH dehydrogenase (ubiquinone) flavoprotein 2: J421_3291.

Other genes on the map
* J421_0062: Pyridine nucleotide-disulfide oxidoreductase, FAD/NAD(P)-binding domain protein [K03885; EC 1.6.5.9]
* J421_1879: Pyridine nucleotide-disulfide oxidoreductase, FAD/NAD(P)-binding domain protein [K03885; EC 1.6.5.9]
* J421_5491: Pyridine nucleotide-disulfide oxidoreductase, FAD/NAD(P)-binding domain protein [K03885; EC 1.6.5.9]
* J421_5907: Pyridine nucleotide-disulfide oxidoreductase, FAD/NAD(P)-binding domain protein [K03885; EC 1.6.5.9]
* J421_4172: Protoheme IX farnesyltransferase [K02257; EC 2.5.1.141]
* J421_2410: cytochrome C oxidase subunit IV [K02277; EC 7.1.1.9]
* J421_1789: cytochrome c oxidase subunit I [K02276; EC 7.1.1.9]
* J421_2409: cytochrome c oxidase subunit III [K02276; EC 7.1.1.9]
* J421_1790: cytochrome c oxidase, subunit I [K02274; EC 7.1.1.9]
* J421_2408: cytochrome c oxidase, subunit I [K02274; EC 7.1.1.9]
* J421_5683: cytochrome c oxidase, subunit I [K02274; EC 7.1.1.9]
* J421_0300: cytochrome c oxidase, subunit I [K15408; EC 7.1.1.9]
* J421_0299: cytochrome c oxidase, subunit II [K02275; EC 7.1.1.9]
* J421_1791: cytochrome c oxidase, subunit II [K02275; EC 7.1.1.9]
* J421_2407: cytochrome c oxidase, subunit II [K02275; EC 7.1.1.9]
* J421_4171: cytochrome oxidase assembly [K02259; EC 1.17.99.9]
* J421_0298: hypothetical protein [K00406]
* J421_1792: cytochrome c class I [K00406]
* J421_0568: cytochrome bd ubiquinol oxidase subunit I [K00425; EC 7.1.1.7]
* J421_0567: cytochrome bd ubiquinol oxidase subunit II [K00426; EC 7.1.1.7]
* J421_2627: ATP synthase subunit alpha [K02111; EC 7.1.2.2, 7.2.2.1]
* J421_2629: ATP synthase subunit beta [K02112; EC 7.1.2.2, 7.2.2.1]
* J421_2628: ATP synthase gamma chain [K02115]
* J421_3944: ATP synthase subunit delta [K02113]
* J421_2630: ATPase, F1 complex, delta/epsilon subunit [K02114]
* J421_3947: ATP synthase subunit a [K02108]
* J421_3945: ATP synthase subunit b [K02109]
* J421_3946: ATP synthase subunit c [K02110]
* J421_4188: Inorganic pyrophosphatase [K01507; EC 3.6.1.1]
* J421_4242: Inorganic pyrophosphatase [K01507; EC 3.6.1.1]
* J421_3844: Polyphosphate kinase [K00937; EC 2.7.4.1]

Modules complete in this genome
* Cytochrome c oxidase, prokaryotes (M00155)
* F-type ATPase, prokaryotes and chloroplasts (M00157)
